Drug metabolism - cytochrome P450 - Ctenopharyngodon idella (grass carp)
KEGG pathway cide00982
Organism: Ctenopharyngodon idella (grass carp) (Eukaryotes > Animals > Fishes > Cypriniformes)
The steps and any description are KEGG's general ones. This genome's genes are matched to them by orthology.
Class: Metabolism > Xenobiotics biodegradation and metabolism

Reactions:
- Morphine (BAN) => Morphine-3-glucuronide. Morphine + UDP-glucuronate <=> Morphine-3-glucuronide + UDP (R08262, EC 2.4.1.17). Catalysed by glucuronosyltransferase: 127506155, ugt5g1 (127514364), ugt5d1 (127521461), 127499715, 127506652, ugt5a2 (127506653), 127506654, ugt5a1 (127506655), 127506656, 127506657, 127506658, 127499963, 127522205, ugt5e1 (127517075), 127510138, 127518436, 127518444, 127519056, 127513198, 127513199, 127513619, ugt5g2 (127520880).
- Morphine (BAN) => Morphine-6-glucuronide. Morphine + UDP-glucuronate <=> Morphine-6-glucuronide + UDP (R08263, EC 2.4.1.17). Catalysed by glucuronosyltransferase: 127506155, ugt5g1, ugt5d1, 127499715, 127506652, ugt5a2, 127506654, ugt5a1, 127506656, 127506657, 127506658, 127499963, 127522205, ugt5e1, 127510138, 127518436, 127518444, 127519056, 127513198, 127513199, 127513619, ugt5g2.
- Codeine (USP) => Codeine-6-glucuronide. UDP-glucuronate + Codeine <=> UDP + Codeine-6-glucuronide (R08261, EC 2.4.1.17). Catalysed by glucuronosyltransferase: 127506155, ugt5g1, ugt5d1, 127499715, 127506652, ugt5a2, 127506654, ugt5a1, 127506656, 127506657, 127506658, 127499963, 127522205, ugt5e1, 127510138, 127518436, 127518444, 127519056, 127513198, 127513199, 127513619, ugt5g2.
- Tamoxifen (INN) => Tamoxifen N-oxide. Tamoxifen + Oxygen + NADPH + H+ <=> Tamoxifen N-oxide + NADP+ + H2O (R08266, EC 1.14.13.8). Catalysed by dimethylaniline monooxygenase (N-oxide forming) / hypotaurine monooxygenase: si:dkey-239i20.2 (127502673), si:dkey-239i20.4 (127502676).
- Aldophosphamide => 4-Glutathionyl cyclophosphamide. Aldophosphamide + Glutathione <=> 4-Glutathionyl cyclophosphamide + H2O (R08280, EC 2.5.1.18). Catalysed by glutathione S-transferase: 127500461, gstr (127500462), 127516996, 127516997, mgst3a (127502119), gstt1a (127518065), gstt1b (127503388), gsto1 (127524675), gsto2 (127524676), mgst3b (127525405), gsta.1 (127525542), mgst2 (127525641), gstt2 (127513541); glutathione S-transferase kappa 1: gstk1 (127497543); glutathione S-transferase P: 127494157, 127494158.
- Aldophosphamide => Alcophosphamide. Aldophosphamide + NADH + H+ <=> Alcophosphamide + NAD+ (R08281, EC 1.1.1.1). Catalysed by S-(hydroxymethyl)glutathione dehydrogenase / alcohol dehydrogenase: adh5 (127494235), 127494290, zgc:77938 (127494291), 127525570, 127525571.
- Aldophosphamide => Carboxyphosphamide. Aldophosphamide + NAD+ + H2O <=> Carboxyphosphamide + NADH + H+ (R08282, EC 1.2.1.5). Catalysed by aldehyde dehydrogenase (NAD(P)+): aldh3b1 (127509335), aldh3b4 (127512769).
- Aldophosphamide => Carboxyphosphamide. Aldophosphamide + NADP+ + H2O <=> Carboxyphosphamide + NADPH + H+ (R08283, EC 1.2.1.5). Catalysed by aldehyde dehydrogenase (NAD(P)+): aldh3b1, aldh3b4.
- 2-Phenyl-1,3-propanediol monocarbamate => 3-Carbamoyl-2-phenylpropionaldehyde. 2-Phenyl-1,3-propanediol monocarbamate + NAD+ <=> 3-Carbamoyl-2-phenylpropionaldehyde + NADH + H+ (R08306, EC 1.1.1.1). Catalysed by S-(hydroxymethyl)glutathione dehydrogenase / alcohol dehydrogenase: adh5, 127494290, zgc:77938, 127525570, 127525571.
- 3-Carbamoyl-2-phenylpropionaldehyde => 3-Carbamoyl-2-phenylpropionic acid. 3-Carbamoyl-2-phenylpropionaldehyde + NAD+ + H2O <=> 3-Carbamoyl-2-phenylpropionic acid + NADH + H+ (R08307, EC 1.2.1.5). Catalysed by aldehyde dehydrogenase (NAD(P)+): aldh3b1, aldh3b4.
- 4-Hydroxy-5-phenyltetrahydro-1,3-oxazin-2-one => 5-Phenyl-1,3-oxazinane-2,4-dione. 4-Hydroxy-5-phenyltetrahydro-1,3-oxazin-2-one + NAD+ <=> 5-Phenyl-1,3-oxazinane-2,4-dione + NADH + H+ (R08310, EC 1.1.1.1). Catalysed by S-(hydroxymethyl)glutathione dehydrogenase / alcohol dehydrogenase: adh5, 127494290, zgc:77938, 127525570, 127525571.
- Didemethylcitalopram => Citalopram aldehyde. Didemethylcitalopram + H2O + Oxygen <=> Citalopram aldehyde + Ammonia + Hydrogen peroxide (R08348, EC 1.4.3.4). Catalysed by monoamine oxidase: maoa (127518883), si:ch211-127i16.2 (127520383).
- Citalopram aldehyde => Citalopram propionic acid. Citalopram aldehyde + H2O + Oxygen <=> Citalopram propionic acid + Hydrogen peroxide (R08349, EC 1.2.3.1). Catalysed by aldehyde oxidase: aox5 (127521115), aox6 (127521098).
- Demethylcitalopram => Citalopram aldehyde. Demethylcitalopram + Oxygen + H2O <=> Citalopram aldehyde + Methylamine + Hydrogen peroxide (R08347, EC 1.4.3.4). Catalysed by monoamine oxidase: maoa, si:ch211-127i16.2.
- Citalopram (USP/INN) => Citalopram aldehyde. Citalopram + Oxygen + H2O <=> Citalopram aldehyde + Dimethylamine + Hydrogen peroxide (R08346, EC 1.4.3.4). Catalysed by monoamine oxidase: maoa, si:ch211-127i16.2.

Compounds on the reference map, across all species:
Acrolein; Morphine; Hydroxytamoxifen; Codeine; Chloroacetaldehyde; Carbamazepine; Ifosfamide; Lidocaine; Tamoxifen; Methadone; Valproic acid; Oxcarbazepine; 10-Hydroxycarbazepine; Dihydroxycarbazepine; Carbamazepine-10,11-epoxide; Felbamate; Citalopram; 4-Hydroxycyclophosphamide; 4-Ketocyclophosphamide; Aldophosphamide; Carboxyphosphamide; Phosphoramide mustard; Cyclophosphamide; Levomethadyl acetate; 2,6-Dimethylaniline; 4-Glutathionyl cyclophosphamide; Normorphine; alpha-Hydroxytamoxifen; Tamoxifen N-oxide; N-Desmethyltamoxifen; Endoxifen; N,N-Didesmethyltamoxifen; alpha-Hydroxy-N-desmethyltamoxifen; Dechloroethylcyclophosphamide; Alcophosphamide; Nornitrogen mustard; 4-Hydroxyifosfamide; 4-Ketoifosfamide; 2-Dechloroethylifosfamide; Aldoifosfamide; Carboxyifosfamide; Alcoifosfamide; Isophosphoramide mustard; 3-Hydroxylidocaine; Monoethylglycinexylidide; Glycinexylidide; 4-Hydroxy-2,6-dimethylaniline; 2-Amino-3-methylbenzoate; 3-Hydroxymonoethylglycinexylidide; Norcodeine; Codeine-6-glucuronide; Morphine-6-glucuronide; 2-Hydroxyfelbamate; p-Hydroxyfelbamate; 2-Phenyl-1,3-propanediol monocarbamate; 3-Carbamoyl-2-phenylpropionaldehyde; 3-Carbamoyl-2-phenylpropionic acid; Atropaldehyde; 4-Hydroxy-5-phenyltetrahydro-1,3-oxazin-2-one; 5-Phenyl-1,3-oxazinane-2,4-dione; 2-Hydroxycarbamazepine; 3-Hydroxycarbamazepine; 2,3-Dihydroxycarbamazepine; 2-Hydroxyiminostilbene; 2H-Dibenz[b,f]azepin-2-one; Carbamazepine-o-quinone; Citalopram N-oxide; Demethylcitalopram; Didemethylcitalopram; Citalopram propionic acid; Citalopram aldehyde; Morphine-3-glucuronide; 2-n-Propyl-4-pentenoic acid; 4-Hydroxyvalproic acid; 5-Hydroxyvalproic acid; 3-Hydroxyvalproic acid; 3-Oxovalproic acid; 2-n-Propyl-2-pentenoic acid; 2-n-Propyl-3-pentenoic acid; 2-n-Propyl-4-oxopentanoic acid; 2-Propyl-2,4-pentadienoic acid; 2-Propylsuccinic acid; 2-Propylglutaric acid; 2-Ethylidene-1,5-dimethyl-3,3-diphenylpyrrolidine; 2-Ethyl-5-methyl-3,3-diphenyl-1-pyrroline; L-alpha-Acetyl-N-normethadol; L-alpha-Acetyl-N,N-dinormethadol
